Starch and sucrose metabolism in unclassified Oscillospiraceae (metagenomic species pangenome msp_0240)
Subsystem of Gut microbiome atlas model msp_0240, a genome-scale metabolic model of unclassified Oscillospiraceae (metagenomic species pangenome msp_0240). It holds 9 reactions.
The model file names no subsystems; reactions are grouped by the subsystem or pathway that their identifiers have in BiGG, VMH, KEGG or MetaCyc, so a group may be only a fragment of its pathway.

reaction | equation | compartment | EC | gene rule | PMID
rxn01967: beta-D-Glucose 1-phosphate 1,6-phosphomutase | beta-D-Glucose 1-phosphate <=> beta-D-Glucose 6-phosphate | cytosol | 5.4.2.6 | - | -
rxn06096: 1,4-alpha-D-Glucan:orthophosphate alpha-D-glucosyltransferase | Phosphate + H+ + Starch <=> Glucose-1-phosphate + Amylose | cytosol | 2.4.1.1 | - | -
rxn00695: ATP:alpha-D-glucose-1-phosphate adenyltransferase | ATP + Glucose-1-phosphate <=> PPi + ADPglucose | cytosol | 2.7.7.27 | - | -
rxn06097: 1,4-alpha-D-Glucan maltohydrolase | Starch => 4 D-Glucose + Maltose | cytosol | 3.2.1.2 | - | -
rxn08126: Amylomaltase (maltotriose) | Maltose + Amylotriose <=> D-Glucose + Maltotetraose | cytosol | 2.4.1.25 | - | -
rxn08127: Amylomaltase (maltotetraose) | Maltose + Maltotetraose <=> D-Glucose + Maltopentaose | cytosol | 2.4.1.25 | - | -
rxn08128: Amylomaltase (maltopentaose) | Maltose + Maltopentaose <=> D-Glucose + Maltohexaose | cytosol | 2.4.1.25 | - | -
rxn00022: alpha-D-Glucoside glucohydrolase | H2O + Maltose => 2 D-Glucose | cytosol | 3.2.1.20 | - | -
rxn06592: Protein-N(pai)-phosphohistidine:sugar N(pai)-phosphotransferase | H+ + Maltose + Protein N-pros-phosphohistidine => maltose-6-phosphate + Protein histidine | cytosol | 2.7.1.69 | - | -